CTP biosynthesis via de novo pathway in Telluria aromaticivorans

Class: Pyrimidine metabolism. Proteins placed by automatic annotation (unreviewed entries).

Sub-pathway: UDP from UMP (UMPK route)
Step 1 of 1: UMP kinase (EC 2.7.4.22). Genes: pyrH (HGB41_01915, A0A7Y2JVF7)
  UMP + ATP = UDP + ADP [RHEA:24400]

Sub-pathway: CTP from UDP
Step 2 of 2: CTP synthase (glutamine hydrolyzing) (EC 6.3.4.2). Genes: pyrG (HGB41_05595, A0A7Y2JX15)
  UTP + L-glutamine + ATP + H2O = CTP + L-glutamate + ADP + phosphate + 2 H(+) [RHEA:26426]
  L-glutamine + H2O = L-glutamate + NH4(+) [RHEA:15889]
  UTP + NH4(+) + ATP = CTP + ADP + phosphate + 2 H(+) [RHEA:16597]
